CTP biosynthesis via de novo pathway in Solibaculum mannosilyticum

Class: Pyrimidine metabolism. Proteins placed by automatic annotation (unreviewed entries).

Sub-pathway: UDP from UMP (UMPK route)
Step 1 of 1: UMP kinase (EC 2.7.4.22). Genes: pyrH (C12CBH8_06700, A0A7I8CZV3)
  UMP + ATP = UDP + ADP [RHEA:24400]

Sub-pathway: CTP from UDP
Step 2 of 2: CTP synthase (glutamine hydrolyzing) (EC 6.3.4.2). Genes: pyrG (C12CBH8_20380, A0A7I8D7D0)
  UTP + L-glutamine + ATP + H2O = CTP + L-glutamate + ADP + phosphate + 2 H(+) [RHEA:26426]
  L-glutamine + H2O = L-glutamate + NH4(+) [RHEA:15889]
  UTP + NH4(+) + ATP = CTP + ADP + phosphate + 2 H(+) [RHEA:16597]
